A KEGG organism pathway
Organism: Exaiptasia diaphana (Aiptasia) (Eukaryotes > Animals > other Eumetazoa > Cnidarians)
Projected from a reference pathway through KEGG orthologs, so not all of it need apply to this organism.
Only part of this genome's gene assignments is listed here.

Reaction sequence 1
Step 1: L-Tryptophan => L-Formylkynurenine. L-Tryptophan + Oxygen <=> L-Formylkynurenine (R00678, EC 1.13.11.11, 1.13.11.52). Catalysed by tryptophan 2,3-dioxygenase: 110249504; indoleamine 2,3-dioxygenase: 110240490, 110250165, 110250194.
Step 2: L-Formylkynurenine => L-Kynurenine. L-Formylkynurenine + H2O <=> Formate + L-Kynurenine (R01959, EC 3.5.1.9). Catalysed by arylformamidase: 110236087.
Step 3: L-Kynurenine => 3-Hydroxy-L-kynurenine. L-Kynurenine + Oxygen + NADPH + H+ <=> 3-Hydroxy-L-kynurenine + NADP+ + H2O (R01960, EC 1.14.13.9). Catalysed by kynurenine 3-monooxygenase: 110241041.
Step 4: 3-Hydroxy-L-kynurenine => 3-Hydroxyanthranilate. 3-Hydroxy-L-kynurenine + H2O <=> 3-Hydroxyanthranilate + L-Alanine (R02668, EC 3.7.1.3). Catalysed by kynureninase: 110233099.
Step 5: 3-Hydroxyanthranilate => 2-Amino-3-carboxymuconate semialdehyde. 3-Hydroxyanthranilate + Oxygen <=> 2-Amino-3-carboxymuconate semialdehyde (R02665, EC 1.13.11.6). Catalysed by 3-hydroxyanthranilate 3,4-dioxygenase: 110231310.
Step 6: 2-Amino-3-carboxymuconate semialdehyde => Quinolinate. Quinolinate + H2O <=> 2-Amino-3-carboxymuconate semialdehyde (R04293). Non-enzymatic.
Step 7: Quinolinate => Nicotinate D-ribonucleotide. Nicotinate D-ribonucleotide + Diphosphate + CO2 <=> Quinolinate + 5-Phospho-alpha-D-ribose 1-diphosphate (R03348, EC 2.4.2.19). Catalysed by nicotinate-nucleotide pyrophosphorylase (carboxylating): 110238348.
Step 8: Nicotinate D-ribonucleotide => Deamino-NAD+. ATP + Nicotinate D-ribonucleotide <=> Diphosphate + Deamino-NAD+ (R03005, EC 2.7.7.1, 2.7.7.18). Catalysed by nicotinamide mononucleotide adenylyltransferase: 110239848.
Step 9: Deamino-NAD+ => NAD+. ATP + Deamino-NAD+ + L-Glutamine + H2O <=> AMP + Diphosphate + NAD+ + L-Glutamate (R00257, EC 6.3.5.1). Catalysed by NAD+ synthase (glutamine-hydrolysing): 110235094.

Reaction sequence 2 (genes listed for only part of it)
Step 1: L-Tryptophan => 5-Hydroxy-L-tryptophan. Reaction R01814.
Step 2: 5-Hydroxy-L-tryptophan => Serotonin. 5-Hydroxy-L-tryptophan <=> Serotonin + CO2 (R02701, EC 4.1.1.28). Catalysed by aromatic-L-amino-acid/L-tryptophan decarboxylase: 110235276, 110242866.
Step 3: Serotonin => N-Acetylserotonin. Reaction R02911.
Step 4: N-Acetylserotonin => Melatonin. S-Adenosyl-L-methionine + N-Acetylserotonin <=> S-Adenosyl-L-homocysteine + Melatonin (R03130, EC 2.1.1.4). Catalysed by acetylserotonin O-methyltransferase: 110231916, 110249440.

Further reactions
- 2-Amino-3-carboxymuconate semialdehyde => 2-Aminomuconate semialdehyde. 2-Amino-3-carboxymuconate semialdehyde <=> 2-Aminomuconate semialdehyde + CO2 (R04323, EC 4.1.1.45). Catalysed by aminocarboxymuconate-semialdehyde decarboxylase: 110244974.
- L-Tryptophan => Tryptamine. L-Tryptophan <=> Tryptamine + CO2 (R00685, EC 4.1.1.105, 4.1.1.28). Catalysed by aromatic-L-amino-acid/L-tryptophan decarboxylase: 110235276, 110242866.
- 3-Hydroxyanthranilate => Cinnavalininate. 2 3-Hydroxyanthranilate + 4 Oxygen <=> Cinnavalininate + 2 Superoxide + 2 Hydrogen peroxide + 2 H+ (R02670, EC 1.11.1.6). Catalysed by catalase: 110232968.
- Indole-3-acetaldehyde => Indole-3-acetate. Indole-3-acetaldehyde + NAD+ + H2O <=> Indole-3-acetate + NADH + H+ (R02678, EC 1.2.1.3). Catalysed by aldehyde dehydrogenase (NAD+): 110235562, 110243103, 110245782, 110253421, 110253627; aldehyde dehydrogenase family 9 member A1: 110231719; aldehyde dehydrogenase family 7 member A1: 110236278.
- (Indol-3-yl)acetamide => Indole-3-acetate. (Indol-3-yl)acetamide + H2O <=> Indole-3-acetate + Ammonia (R03096, EC 3.5.1.4). Catalysed by amidase: 110254692, 110254693, 110254890.
- L-Formylkynurenine => Formylanthranilate. L-Formylkynurenine + H2O <=> Formylanthranilate + L-Alanine (R03936, EC 3.7.1.3). Catalysed by kynureninase: 110233099.
- Formylanthranilate => Anthranilate. Formylanthranilate + H2O <=> Formate + Anthranilate (R00988, EC 3.5.1.9). Catalysed by arylformamidase: 110236087.
- L-Kynurenine => Anthranilate. L-Kynurenine + H2O <=> Anthranilate + L-Alanine (R00987, EC 3.7.1.3). Catalysed by kynureninase: 110233099.
- L-Kynurenine => 4-(2-Aminophenyl)-2,4-dioxobutanoate. L-Kynurenine + 2-Oxoglutarate <=> 4-(2-Aminophenyl)-2,4-dioxobutanoate + L-Glutamate (R01956, EC 2.6.1.7). Catalysed by kynurenine---oxoglutarate transaminase / cysteine-S-conjugate beta-lyase / glutamine---phenylpyruvate transaminase: 110244036.
- 3-Hydroxy-L-kynurenine => 4-(2-Amino-3-hydroxyphenyl)-2,4-dioxobutanoate. 3-Hydroxy-L-kynurenine + 2-Oxoglutarate <=> 4-(2-Amino-3-hydroxyphenyl)-2,4-dioxobutanoate + L-Glutamate (R04171, EC 2.6.1.7). Catalysed by kynurenine---oxoglutarate transaminase / cysteine-S-conjugate beta-lyase / glutamine---phenylpyruvate transaminase: 110244036.
- 3-Hydroxykynurenamine => 4,8-Dihydroxyquinoline. 3-Hydroxykynurenamine + Oxygen <=> 4,8-Dihydroxyquinoline + Ammonia + Hydrogen peroxide (R04907, EC 1.4.3.4). Catalysed by monoamine oxidase: 110240371, 110247059, 110252179, 110254114.
- 2-Oxoadipate => Glutaryl-CoA. 2-Oxoadipate + CoA + NAD+ <=> Glutaryl-CoA + CO2 + NADH + H+ (R01933, EC 1.2.1.-). Catalysed by dihydrolipoyl dehydrogenase: 110247709; 2-oxoglutarate dehydrogenase E2 component (dihydrolipoamide succinyltransferase): 110237829; 2-oxoadipate dehydrogenase E1 component: 110232683.
- Glutaryl-CoA => Crotonoyl-CoA. Glutaryl-CoA + Electron-transferring flavoprotein <=> Crotonoyl-CoA + Reduced electron-transferring flavoprotein + CO2 (R02488, EC 1.3.8.6). Catalysed by glutaryl-CoA dehydrogenase: 110234699.
- Crotonoyl-CoA => (S)-3-Hydroxybutanoyl-CoA. (S)-3-Hydroxybutanoyl-CoA <=> Crotonoyl-CoA + H2O (R03026, EC 4.2.1.17). Catalysed by enoyl-CoA hydratase: 110251759; enoyl-CoA hydratase / long-chain 3-hydroxyacyl-CoA dehydrogenase: 110254396.
- (S)-3-Hydroxybutanoyl-CoA => Acetoacetyl-CoA. (S)-3-Hydroxybutanoyl-CoA + NAD+ <=> Acetoacetyl-CoA + NADH + H+ (R01975, EC 1.1.1.35). Catalysed by 3-hydroxyacyl-CoA dehydrogenase: 110240159.
- Acetoacetyl-CoA => Acetyl-CoA. 2 Acetyl-CoA <=> CoA + Acetoacetyl-CoA (R00238, EC 2.3.1.9). Catalysed by acetyl-CoA C-acetyltransferase: 110245966, 110248408.
- 5-Hydroxy-L-tryptophan => 5-Hydroxy-N-formylkynurenine. 5-Hydroxy-L-tryptophan + Oxygen <=> 5-Hydroxy-N-formylkynurenine (R02702, EC 1.13.11.52). Catalysed by indoleamine 2,3-dioxygenase: 110240490, 110250165, 110250194.
- 5-Hydroxy-N-formylkynurenine => 5-Hydroxykynurenine. 5-Hydroxy-N-formylkynurenine + H2O <=> 5-Hydroxykynurenine + Formate (R04911, EC 3.5.1.9). Catalysed by arylformamidase: 110236087.
- 5-Hydroxykynurenine => 5-Hydroxykynurenamine. 5-Hydroxykynurenamine + CO2 <=> 5-Hydroxykynurenine (R04909, EC 4.1.1.28). Catalysed by aromatic-L-amino-acid/L-tryptophan decarboxylase: 110235276, 110242866.
- 5-Hydroxykynurenamine => 4,6-Dihydroxyquinoline. 5-Hydroxykynurenamine + H2O + Oxygen <=> 4,6-Dihydroxyquinoline + Ammonia + Hydrogen peroxide + H2O (R04908, EC 1.4.3.4). Catalysed by monoamine oxidase: 110240371, 110247059, 110252179, 110254114.
- Serotonin => 5-Hydroxyindoleacetaldehyde. Serotonin + H2O + Oxygen <=> 5-Hydroxyindoleacetaldehyde + Ammonia + Hydrogen peroxide (R02908, EC 1.4.3.4). Catalysed by monoamine oxidase: 110240371, 110247059, 110252179, 110254114.
- 5-Hydroxyindoleacetaldehyde => 5-Hydroxyindoleacetate. 5-Hydroxyindoleacetaldehyde + NAD+ + H2O <=> 5-Hydroxyindoleacetate + H+ + NADH (R04903, EC 1.2.1.3). Catalysed by aldehyde dehydrogenase (NAD+): 110235562, 110243103, 110245782, 110253421, 110253627; aldehyde dehydrogenase family 9 member A1: 110231719; aldehyde dehydrogenase family 7 member A1: 110236278.
- 5-Hydroxyindoleacetate => 5-Methoxyindoleacetate. S-Adenosyl-L-methionine + 5-Hydroxyindoleacetate <=> S-Adenosyl-L-homocysteine + 5-Methoxyindoleacetate (R04905, EC 2.1.1.4). Catalysed by acetylserotonin O-methyltransferase: 110231916, 110249440.
- Serotonin => Formyl-5-hydroxykynurenamine. Serotonin + Oxygen <=> Formyl-5-hydroxykynurenamine (R02909, EC 1.13.11.52). Catalysed by indoleamine 2,3-dioxygenase: 110240490, 110250165, 110250194.
- Melatonin => Formyl-N-acetyl-5-methoxykynurenamine. Melatonin + Oxygen <=> Formyl-N-acetyl-5-methoxykynurenamine (R03628, EC 1.13.11.52). Catalysed by indoleamine 2,3-dioxygenase: 110240490, 110250165, 110250194.
- Tryptamine => Indole-3-acetaldehyde. Tryptamine + H2O + Oxygen <=> Indole-3-acetaldehyde + Ammonia + Hydrogen peroxide (R02173, EC 1.4.3.22, 1.4.3.4). Catalysed by monoamine oxidase: 110240371, 110247059, 110252179, 110254114; diamine oxidase: 110238468, 110241103, 110247868, 110247869, 110247923, 110247925, 110247926.

The pathway described above: Tryptophan metabolism - Exaiptasia diaphana (Aiptasia)
KEGG pathway epa00380
Class: Metabolism > Amino acid metabolism

Modules complete in this genome
- NAD biosynthesis, tryptophan => quinolinate => NAD (M00912)
